Organism: Trochodendron aralioides
Source: MapMan bin assignment (PLAZA 5.0)

Genes assigned to this bin (3):
- TAR362G0638
- TAR365G0220
- TAR626G1952

MapMan bin: Redox homeostasis > thiol-based redox regulation > methionine sulfoxide reductase activities > methionine R-enantiomer sulfoxide reductase (MsrB)
Identifier: 10.4.4.2
Parent bin: Redox homeostasis > thiol-based redox regulation > methionine sulfoxide reductase activities
